A KEGG organism pathway
Organism: Corynebacterium aquatimens (Prokaryotes > Bacteria > Actinomycetota > Corynebacterium)
Derived from the reference map by orthology, which does not show that the pathway is active here.

## Reaction sequence 1 (genes listed for only part of it)
1) L-Aspartate => Iminoaspartate. Reaction R00481 or R07410 or R07407. No gene is listed for this step.
2) Iminoaspartate => Quinolinate. Reaction R04292. No gene is listed for this step.
3) Quinolinate => Nicotinate D-ribonucleotide. Nicotinate D-ribonucleotide + Diphosphate + CO2 <=> Quinolinate + 5-Phospho-alpha-D-ribose 1-diphosphate (R03348, EC 2.4.2.19). Catalysed by nicotinate-nucleotide pyrophosphorylase (carboxylating): nadC (CAQUA_06665).
4) Nicotinate D-ribonucleotide <=> Deamino-NAD+. ATP + Nicotinate D-ribonucleotide <=> Diphosphate + Deamino-NAD+ (R03005, EC 2.7.7.18). Catalysed by nicotinate-nucleotide adenylyltransferase: nadD (CAQUA_03095).
5) Deamino-NAD+ => NAD+. ATP + Deamino-NAD+ + Ammonia <=> AMP + Diphosphate + NAD+ (R00189, EC 6.3.1.5). Catalysed by NAD+ synthase: nadE (CAQUA_02425).

## Further reactions
* Succinate semialdehyde => Succinate. Succinate semialdehyde + NAD+ + H2O <=> Succinate + NADH + H+ (R00713, EC 1.2.1.16). Catalysed by succinate-semialdehyde dehydrogenase / glutarate-semialdehyde dehydrogenase: gabD1 (CAQUA_00425), gabD2 (CAQUA_06365).
* Succinate semialdehyde => Succinate. Succinate semialdehyde + NADP+ + H2O <=> Succinate + NADPH + H+ (R00714, EC 1.2.1.16, 1.2.1.79). Catalysed by succinate-semialdehyde dehydrogenase / glutarate-semialdehyde dehydrogenase: gabD1, gabD2.
* Nicotinate D-ribonucleotide <=> Nicotinate. Nicotinate D-ribonucleotide + Diphosphate + ADP + Orthophosphate <=> Nicotinate + 5-Phospho-alpha-D-ribose 1-diphosphate + ATP + H2O + H+ (R01724, EC 6.3.4.21). Catalysed by nicotinate phosphoribosyltransferase: pncB1 (CAQUA_02475).
* Nicotinamide => Nicotinate. Nicotinamide + H2O <=> Nicotinate + Ammonia (R01268, EC 3.5.1.19). Catalysed by nicotinamidase/pyrazinamidase: CAQUA_02550.
* Nicotinamide D-ribonucleotide <=> NAD+. ATP + Nicotinamide D-ribonucleotide <=> Diphosphate + NAD+ (R00137, EC 2.7.7.18). Catalysed by nicotinate-nucleotide adenylyltransferase: nadD.
* NAD+ => NADP+. ATP + NAD+ <=> ADP + NADP+ (R00104, EC 2.7.1.23). Catalysed by NAD+ kinase: ppnK (CAQUA_06050).
* NAD+ => Nicotinamide. NAD+ + Histone N6-acetyl-L-lysine + H2O <=> Nicotinamide + Histone-L-lysine + O-Acetyl-ADP-ribose + H+ (R10633, EC 2.3.1.286). Catalysed by NAD-dependent protein deacetylase/lipoamidase: cobB (CAQUA_00460).
* NAD+ => Nicotinamide. NAD+ + Protein N6-acetyl-L-lysine + H2O <=> Nicotinamide + Protein lysine + O-Acetyl-ADP-ribose + H+ (R10634, EC 2.3.1.286). Catalysed by NAD-dependent protein deacetylase/lipoamidase: cobB.
* Nicotinamide D-ribonucleotide => Nicotinate D-ribonucleotide. Nicotinamide D-ribonucleotide + H2O <=> Nicotinate D-ribonucleotide + Ammonia (R02322, EC 3.5.1.42). Catalysed by nicotinamide-nucleotide amidase: cinA (CAQUA_04660).

This pathway is Nicotinate and nicotinamide metabolism - Corynebacterium aquatimens.
KEGG pathway caqm00760
Class: Metabolism > Metabolism of cofactors and vitamins
